N(7)-methylguanine-tRNA biosynthesis in Stieleria neptunia

Class: tRNA modification. Proteins placed by automatic annotation (unreviewed entries).

Member: tRNA (guanine(46)-N(7))-methyltransferase (EC 2.1.1.33). Genes: trmB (Enr13x_51010, A0A518HWJ7)
  guanosine(46) in tRNA + S-adenosyl-L-methionine = N(7)-methylguanosine(46) in tRNA + S-adenosyl-L-homocysteine [RHEA:42708]
